Renin-angiotensin system - Callithrix jacchus (white-tufted-ear marmoset)
KEGG pathway cjc04614
Organism: Callithrix jacchus (white-tufted-ear marmoset) (Eukaryotes > Animals > Mammals > Primates)
Projected from a reference pathway through KEGG orthologs, so not all of it need apply to this organism.
Class: Organismal Systems > Endocrine system

Interactions and regulation (reference wiring, genes placed by orthology):
  Angiotensin (1-7) activates MAS1.
  Alamandine activates MRGPRD.
  REN activates ATP6AP2.
  Angiotensin II activates AGTR2 and AGTR1.
  Angiotensin A activates AGTR2 and AGTR1.
  Angiotensin IV activates LNPEP.
  Angiotensin III activates AGTR2 and AGTR1.

Genes:
  LNPEP (100391174): leucyl-cystinyl aminopeptidase isoform X1 [K01257; EC 3.4.11.3]
  ACE (100408147): angiotensin-converting enzyme isoform X1 [K01283; EC 3.4.15.1]
  100408518: LOW QUALITY PROTEIN: angiotensin-converting enzyme-like protein Ace3 [K01283; EC 3.4.15.1]
  PRCP (100388965): lysosomal Pro-X carboxypeptidase isoform X2 [K01285; EC 3.4.16.2]
  CTSG (100400068): cathepsin G [K01319; EC 3.4.21.20]
  PREP (100385916): prolyl endopeptidase isoform X1 [K01322; EC 3.4.21.26]
  KLK1 (100402463): kallikrein-1 [K01325; EC 3.4.21.35]
  100402826: LOW QUALITY PROTEIN: kallikrein-2 [K01325; EC 3.4.21.35]
  CMA1 (100388845): chymase [K01329; EC 3.4.21.39]
  REN (100399036): renin [K01380; EC 3.4.23.15]
  MME (100387438): neprilysin isoform X1 [K01389; EC 3.4.24.11]
  THOP1 (100385317): thimet oligopeptidase [K01392; EC 3.4.24.15]
  NLN (100394809): neurolysin, mitochondrial isoform X1 [K01393; EC 3.4.24.16]
  AGTR1 (100406419): type-1 angiotensin II receptor [K04166]
  AGTR2 (100405479): angiotensin II receptor type 2 [K04167]
  MAS1 (100412232): proto-oncogene Mas [K04303]
  MRGPRD (100407722): Mas-related G protein-coupled receptor member D [K08392]
  CPA3 (100405681): mast cell carboxypeptidase A [K08780; EC 3.4.17.1]
  ACE2 (100408882): angiotensin-converting enzyme 2 [K09708; EC 3.4.17.23]
  AGT (100389395): angiotensinogen precursor [K09821]
  ANPEP (100406342): aminopeptidase N [K11140; EC 3.4.11.2]
  ENPEP (100385544): glutamyl aminopeptidase [K11141; EC 3.4.11.7]
  CTSA (100413773): lysosomal protective protein isoform X1 [K13289; EC 3.4.16.5]
  ATP6AP2 (100394594): renin receptor [K19514]
